# Cyanoamino acid metabolism - Saccharobesus litoralis
KEGG pathway cate00460
Organism: Saccharobesus litoralis (Prokaryotes > Bacteria > other Gammaproteobacteria > Saccharobesus)
Genes are placed on KEGG's reference pathway by orthology. The organism may not use every step.
Class: Metabolism > Metabolism of other amino acids

Reactions:
- 3-Cyano-L-alanine => gamma-Glutamyl-beta-cyanoalanine. 3-Cyano-L-alanine + L-Glutamate <=> gamma-Glutamyl-beta-cyanoalanine + H2O (R03970, EC 2.3.2.2). Catalysed by gamma-glutamyltranspeptidase / glutathione hydrolase: ggt (C2869_05525).
- 3-Aminopropiononitrile => gamma-Glutamyl-beta-aminopropiononitrile. 3-Aminopropiononitrile + L-Glutamate <=> gamma-Glutamyl-beta-aminopropiononitrile + H2O (R03971, EC 2.3.2.2). Catalysed by gamma-glutamyltranspeptidase / glutathione hydrolase: ggt.
- Dhurrin => (S)-4-Hydroxymandelonitrile. Dhurrin + H2O <=> (S)-4-Hydroxymandelonitrile + beta-D-Glucose (R10035, EC 3.2.1.21). Catalysed by beta-glucosidase: C2869_16475.
- Glycine <=> L-Serine. 5,10-Methylenetetrahydrofolate + Glycine + H2O <=> Tetrahydrofolate + L-Serine (R00945, EC 2.1.2.1). Catalysed by glycine hydroxymethyltransferase: glyA (C2869_00290).
- Prunasin => Mandelonitrile. Prunasin + H2O <=> Mandelonitrile + D-Glucose (R02558, EC 3.2.1.21). Catalysed by beta-glucosidase: C2869_16475.
- Amygdalin => Prunasin. Prunasin + D-Glucose <=> Amygdalin + H2O (R02985, EC 3.2.1.21). Catalysed by beta-glucosidase: C2869_16475.
- Lotaustralin => (2R)-2-Hydroxy-2-methylbutanenitrile. Lotaustralin + H2O <=> (2R)-2-Hydroxy-2-methylbutanenitrile + beta-D-Glucose (R10039, EC 3.2.1.21). Catalysed by beta-glucosidase: C2869_16475.
- Linamarin => Acetone cyanohydrin. Linamarin + H2O <=> Acetone cyanohydrin + beta-D-Glucose (R10040, EC 3.2.1.21). Catalysed by beta-glucosidase: C2869_16475.
